Glycine, serine and threonine metabolism - Fuerstiella marisgermanici
KEGG pathway fmr00260
Organism: Fuerstiella marisgermanici (Prokaryotes > Bacteria > Planctomycetota > Fuerstiella)
Genes are placed on KEGG's reference pathway by orthology. The organism may not use every step.
Class: Metabolism > Amino acid metabolism

[Ectoine biosynthesis, aspartate => ectoine (module M00033, complete in this genome)]
1. L-Aspartate => 4-Phospho-L-aspartate. ATP + L-Aspartate <=> ADP + 4-Phospho-L-aspartate (R00480, EC 2.7.2.4). Catalysed by aspartate kinase: lysC (Fuma_01483).
2. 4-Phospho-L-aspartate => L-Aspartate 4-semialdehyde. L-Aspartate 4-semialdehyde + Orthophosphate + NADP+ <=> 4-Phospho-L-aspartate + NADPH + H+ (R02291, EC 1.2.1.11). Catalysed by aspartate-semialdehyde dehydrogenase: asd (Fuma_01359).
3. L-Aspartate 4-semialdehyde => L-2,4-Diaminobutanoate. L-Glutamate + L-Aspartate 4-semialdehyde <=> 2-Oxoglutarate + L-2,4-Diaminobutanoate (R06977, EC 2.6.1.76). Catalysed by diaminobutyrate-2-oxoglutarate transaminase: ectB (Fuma_05101).
4. L-2,4-Diaminobutanoate => N(gamma)-Acetyldiaminobutyrate. L-2,4-Diaminobutanoate + Acetyl-CoA <=> N(gamma)-Acetyldiaminobutyrate + CoA (R06978, EC 2.3.1.178). Catalysed by L-2,4-diaminobutyric acid acetyltransferase: ectA (Fuma_05102).
5. N(gamma)-Acetyldiaminobutyrate => Ectoine. N(gamma)-Acetyldiaminobutyrate <=> H2O + Ectoine (R06979, EC 4.2.1.108). Catalysed by L-ectoine synthase: ectC (Fuma_05100).

[Glycine cleavage system (module M00621, complete in this genome)]
1. Glycine + Lipoylprotein <=> [Protein]-S8-aminomethyldihydrolipoyllysine + CO2 (R03425, EC 1.4.4.2). Catalysed by glycine cleavage system P protein (glycine dehydrogenase): gcvP (Fuma_00153).
2. [Protein]-S8-aminomethyldihydrolipoyllysine + Tetrahydrofolate <=> Dihydrolipoylprotein + 5,10-Methylenetetrahydrofolate + Ammonia (R04125, EC 2.1.2.10). Catalysed by glycine cleavage system T protein (aminomethyltransferase): gcvT (Fuma_00151).
3. Dihydrolipoylprotein => Lipoylprotein. Dihydrolipoylprotein + NAD+ <=> Lipoylprotein + NADH + H+ (R03815, EC 1.8.1.4). Catalysed by dihydrolipoyl dehydrogenase: Fuma_06674, lpdA (Fuma_00597).
4. From the substrate of step 2: Glycine + Tetrahydrofolate => Ammonia + 5,10-Methylenetetrahydrofolate. Glycine + Tetrahydrofolate + NAD+ <=> 5,10-Methylenetetrahydrofolate + Ammonia + CO2 + NADH + H+ (R01221, EC 1.4.1.27). Catalysed by glycine cleavage system P protein (glycine dehydrogenase): gcvP; dihydrolipoyl dehydrogenase: Fuma_06674, lpdA; glycine cleavage system T protein (aminomethyltransferase): gcvT; glycine cleavage system H protein: gcvH_1 (Fuma_00152), gcvH_2 (Fuma_02749).

[Threonine biosynthesis, aspartate => homoserine => threonine (module M00018, partly present)]
1. L-Aspartate => 4-Phospho-L-aspartate. Reaction R00480 (lysC), as in step 1 of module M00033.
2. 4-Phospho-L-aspartate => L-Aspartate 4-semialdehyde. Reaction R02291 (asd), as in step 2 of module M00033.
3. L-Aspartate 4-semialdehyde <=> L-Homoserine. L-Homoserine + NAD+ <=> L-Aspartate 4-semialdehyde + NADH + H+ (R01773, EC 1.1.1.3). Catalysed by homoserine dehydrogenase: hom (Fuma_04094). Alternatively: L-Homoserine + NADP+ <=> L-Aspartate 4-semialdehyde + NADPH + H+ (R01775, EC 1.1.1.3). Catalysed by homoserine dehydrogenase: hom.
4. L-Homoserine => O-Phospho-L-homoserine. Reaction R01771. No gene is listed for this step.
5. O-Phospho-L-homoserine => L-Threonine. O-Phospho-L-homoserine + H2O <=> L-Threonine + Orthophosphate (R01466, EC 4.2.3.1). Catalysed by threonine synthase: thrC_1 (Fuma_03104), thrC_2 (Fuma_04388).

[Serine biosynthesis, glycerate-3P => serine (module M00020, partly present)]
1. 3-Phospho-D-glycerate <=> 3-Phosphonooxypyruvate. 3-Phospho-D-glycerate + NAD+ <=> 3-Phosphonooxypyruvate + NADH + H+ (R01513, EC 1.1.1.95). Catalysed by D-3-phosphoglycerate dehydrogenase / 2-oxoglutarate reductase: serA_1 (Fuma_00768).
2. 3-Phosphonooxypyruvate <=> O-Phospho-L-serine. O-Phospho-L-serine + 2-Oxoglutarate <=> 3-Phosphonooxypyruvate + L-Glutamate (R04173, EC 2.6.1.52). Catalysed by phosphoserine aminotransferase: serC (Fuma_05475).
3. O-Phospho-L-serine => L-Serine. Reaction R00582. No gene is listed for this step.

[Further reactions]
Glycine <=> L-Serine. 5,10-Methylenetetrahydrofolate + Glycine + H2O <=> Tetrahydrofolate + L-Serine (R00945, EC 2.1.2.1). Catalysed by glycine hydroxymethyltransferase: glyA (Fuma_02162).
L-Serine => Pyruvate. L-Serine <=> Pyruvate + Ammonia (R00220, EC 4.3.1.19). Catalysed by threonine dehydratase: ilvA (Fuma_03239).
N(alpha)-Acetyl-L-2,4-diaminobutyrate => L-2,4-Diaminobutanoate. N(alpha)-Acetyl-L-2,4-diaminobutyrate + H2O <=> L-2,4-Diaminobutanoate + Acetate (R09801, EC 3.5.1.125). Catalysed by N2-acetyl-L-2,4-diaminobutanoate deacetylase: Fuma_03204.
Betaine aldehyde => Betaine. Betaine aldehyde + NAD+ + H2O <=> Betaine + NADH + 2 H+ (R02565, EC 1.2.1.8). Catalysed by betaine-aldehyde dehydrogenase: betB_1 (Fuma_02241).
Betaine aldehyde => Betaine. Betaine aldehyde + NADP+ + H2O <=> Betaine + NADPH + 2 H+ (R02566, EC 1.2.1.8). Catalysed by betaine-aldehyde dehydrogenase: betB_1.
(2S,3S)-2-Acetamido-3-hydroxy-4-aminobutyrate => 4-Amino-L-allothreonine. (2S,3S)-2-Acetamido-3-hydroxy-4-aminobutyrate + H2O <=> 4-Amino-L-allothreonine + Acetate (R13639, EC 3.5.1.125). Catalysed by N2-acetyl-L-2,4-diaminobutanoate deacetylase: Fuma_03204.
L-Threonine <=> Glycine. L-Threonine <=> Glycine + Acetaldehyde (R00751, EC 4.1.2.48). Catalysed by threonine aldolase: ltaA (Fuma_00428).
Glycine <=> L-2-Amino-3-oxobutanoic acid. Acetyl-CoA + Glycine <=> CoA + L-2-Amino-3-oxobutanoic acid (R00371, EC 2.3.1.29). Catalysed by glycine C-acetyltransferase: kbl (Fuma_03843).
Glycine <=> Glyoxylate. Glycine + 2-Oxoglutarate <=> Glyoxylate + L-Glutamate (R00372, EC 2.6.1.44). Catalysed by alanine-glyoxylate transaminase / serine-glyoxylate transaminase / serine-pyruvate transaminase: pucG (Fuma_04774).
Glycine <=> L-Allothreonine. L-Allothreonine <=> Glycine + Acetaldehyde (R06171, EC 4.1.2.48). Catalysed by threonine aldolase: ltaA.
L-Threonine => 2-Oxobutanoate. L-Threonine <=> 2-Oxobutanoate + Ammonia (R00996, EC 4.3.1.19). Catalysed by threonine dehydratase: ilvA.
L-Threonine => L-2-Amino-3-oxobutanoic acid. L-Threonine + NAD+ <=> L-2-Amino-3-oxobutanoic acid + NADH + H+ (R01465, EC 1.1.1.103). Catalysed by threonine 3-dehydrogenase: tdh_3 (Fuma_06431), tdh_2 (Fuma_05505).
L-Serine <=> Hydroxypyruvate. L-Serine + Pyruvate <=> Hydroxypyruvate + L-Alanine (R00585, EC 2.6.1.51). Catalysed by alanine-glyoxylate transaminase / serine-glyoxylate transaminase / serine-pyruvate transaminase: pucG.
L-Serine <=> Glycine. L-Serine + Glyoxylate <=> Hydroxypyruvate + Glycine (R00588, EC 2.6.1.45). Catalysed by alanine-glyoxylate transaminase / serine-glyoxylate transaminase / serine-pyruvate transaminase: pucG.
L-Serine => Phosphatidylserine. CDP-diacylglycerol + L-Serine <=> CMP + Phosphatidylserine (R01800, EC 2.7.8.8). Catalysed by CDP-diacylglycerol---serine O-phosphatidyltransferase: Fuma_04199.
L-Serine => L-Tryptophan. L-Serine + Indoleglycerol phosphate <=> L-Tryptophan + D-Glyceraldehyde 3-phosphate + H2O (R02722, EC 4.2.1.20). Catalysed by tryptophan synthase alpha chain: trpA (Fuma_02234); tryptophan synthase beta chain: trpB (Fuma_04779).
D-Glycerate => 2-Phospho-D-glycerate. D-Glycerate + ATP <=> 2-Phospho-D-glycerate + ADP (R08572, EC 2.7.1.165). Catalysed by glycerate 2-kinase: ttuD (Fuma_06224).
2-Phospho-D-glycerate <=> 3-Phospho-D-glycerate (R01518, EC 5.4.2.12). Catalysed by 2,3-bisphosphoglycerate-independent phosphoglycerate mutase: Fuma_04319, Fuma_04763.

[Modules complete in this genome]
Ectoine biosynthesis, aspartate => ectoine (M00033)
Glycine cleavage system (M00621)
